# Pentose and glucuronate interconversions - Legionella lytica
KEGG pathway lly00040
Organism: Legionella lytica (Prokaryotes > Bacteria > other Gammaproteobacteria > Legionella)
Derived from the reference map by orthology, which does not show that the pathway is active here.
Class: Metabolism > Carbohydrate metabolism

Reactions
D-Glucose 1-phosphate => UDP-glucose. UTP + D-Glucose 1-phosphate <=> Diphosphate + UDP-glucose (R00289, EC 2.7.7.9). Catalysed by UTP--glucose-1-phosphate uridylyltransferase: J2N86_11440.
D-Ribulose 5-phosphate <=> D-Xylulose 5-phosphate (R01529, EC 5.1.3.1). Catalysed by ribulose-phosphate 3-epimerase: rpe (J2N86_04690).
